Organism: Yoonia vestfoldensis. Proteins placed by automatic annotation (unreviewed entries).

Sub-pathway: glutathione from L-cysteine and L-glutamate
Step 2 of 2: glutathione synthase (EC 6.3.2.3). Genes: gshB (LOKVESSMR4R_02761, A0A1Y0EEM6)
  gamma-L-glutamyl-L-cysteine + glycine + ATP = glutathione + ADP + phosphate + H(+) [RHEA:13557]

Pathway: glutathione biosynthesis (sulfur metabolism) in Yoonia vestfoldensis.
